Biotin biosynthesis in Stenotrophomonas panacihumi

Class: Cofactor biosynthesis. Proteins placed by automatic annotation (unreviewed entries).

Sub-pathway: 7,8-diaminononanoate from 8-amino-7-oxononanoate (SAM route)
Step 1 of 1: adenosylmethionine--8-amino-7-oxononanoate transaminase (EC 2.6.1.62). Genes: bioA (ARC20_11085, A0A0R0AK72)
  (8S)-8-amino-7-oxononanoate + S-adenosyl-L-methionine = S-adenosyl-4-methylsulfanyl-2-oxobutanoate + (7R,8S)-7,8-diammoniononanoate [RHEA:16861]

Sub-pathway: biotin from 7,8-diaminononanoate
Step 1 of 2: dethiobiotin synthase (EC 6.3.3.3). Genes: bioD (ARC20_09345, A0A0R0ARD3)
  (7R,8S)-7,8-diammoniononanoate + CO2 + ATP = (4R,5S)-dethiobiotin + ADP + phosphate + 3 H(+) [RHEA:15805]
Step 2 of 2: biotin synthase (EC 2.8.1.6). Genes: bioB (ARC20_01975, A0A0R0A7G6)
  (4R,5S)-dethiobiotin + (sulfur carrier)-SH + 2 reduced [2Fe-2S]-[ferredoxin] + 2 S-adenosyl-L-methionine = (sulfur carrier)-H + biotin + 2 5'-deoxyadenosine + 2 L-methionine + 2 oxidized [2Fe-2S]-[ferredoxin] [RHEA:22060]
